DUMP biosynthesis in Brachypteracias leptosomus

Class: Pyrimidine metabolism. Proteins placed by automatic annotation (unreviewed entries).

Sub-pathway: dUMP from dCTP (dUTP route)
Step 2 of 2: dUTP diphosphatase (EC 3.6.1.23). Genes: Dut (BRALEP_R08221, A0A7L2V000)
  dUTP + H2O = dUMP + diphosphate + H(+) [RHEA:10248]
